Riboflavin metabolism - Lactobacillus helveticus CNRZ32
KEGG pathway lhv00740
Organism: Lactobacillus helveticus CNRZ32 (Prokaryotes > Bacteria > Bacilli > Lactobacillus)
Genes are placed on KEGG's reference pathway by orthology. The organism may not use every step.
Class: Metabolism > Metabolism of cofactors and vitamins

## Reactions
* Riboflavin => FMN. ATP + Riboflavin <=> ADP + FMN (R00549, EC 2.7.1.26). Catalysed by riboflavin kinase / FMN adenylyltransferase: lhe_1268.
* FMN => FAD. ATP + FMN <=> Diphosphate + FAD (R00161, EC 2.7.7.2). Catalysed by riboflavin kinase / FMN adenylyltransferase: lhe_1268.
* FMN => Reduced FMN. Reduced FMN + NAD+ <=> FMN + NADH + H+ (R05705, EC 1.5.1.36). Catalysed by flavin reductase (NADH) subunit 1: lhe_0345; flavin reductase (NADH) subunit 2: lhe_0346.
* FMN => Reduced FMN. Reduced FMN + NADP+ <=> FMN + NADPH + H+ (R05706, EC 1.5.1.38). Catalysed by FMN reductase (NADPH): lhe_1112.
* Riboflavin => Reduced riboflavin. Reduced riboflavin + NAD+ <=> Riboflavin + NADH + H+ (R09750, EC 1.5.1.36). Catalysed by flavin reductase (NADH) subunit 1: lhe_0345; flavin reductase (NADH) subunit 2: lhe_0346.
* FAD => FADH2. FADH2 + NAD+ <=> FAD + NADH + H+ (R09748, EC 1.5.1.36). Catalysed by flavin reductase (NADH) subunit 1: lhe_0345; flavin reductase (NADH) subunit 2: lhe_0346.
* Dimethylallyl diphosphate => Dimethylallyl phosphate. Dimethylallyl diphosphate + H2O <=> Dimethylallyl phosphate + Orthophosphate (R12896, EC 3.6.1.-). Catalysed by ADP-ribose diphosphatase: lhe_0836.

## Compounds on the reference map, across all species
FAD; GTP; FMN; D-Ribulose 5-phosphate; Dimethylallyl diphosphate; Riboflavin; Ribitol; Reduced riboflavin; 5-Amino-6-(5'-phosphoribosylamino)uracil; 2,5-Diamino-6-(5-phospho-D-ribosylamino)pyrimidin-4(3H)-one; FADH2; Prenol; Lumichrome; Reduced FMN; Dimethylbenzimidazole; 6,7-Dimethyl-8-(D-ribityl)lumazine; 5-Amino-6-(5'-phospho-D-ribitylamino)uracil; 5-Amino-6-(1-D-ribitylamino)uracil; 7-Hydroxy-6-methyl-8-ribityllumazine; L-3,4-Dihydroxybutan-2-one 4-phosphate; 2-Amino-5-formylamino-6-(5-phospho-D-ribosylamino)pyrimidin-4(3H)-one; 2,5-Diamino-6-(5-phospho-D-ribitylamino)pyrimidin-4(3H)-one; Dimethylallyl phosphate; Prenylated FMNH2

## Related pathways
* Pentose phosphate pathway; Pentose and glucuronate interconversions; Purine metabolism; Porphyrin metabolism; Terpenoid backbone biosynthesis
